Vibrio cholerae infection - Pseudoalteromonas aliena
KEGG pathway paln05110
Organism: Pseudoalteromonas aliena (Prokaryotes > Bacteria > other Gammaproteobacteria > Pseudoalteromonas)
Genes are placed on KEGG's reference pathway by orthology. The organism may not use every step.
Only part of this genome's gene assignments is listed here.
Class: Human Diseases > Infectious disease: bacterial

[Genes]
  B0W48_01265: peptidase [K08604; EC 3.4.24.25]
